Agmatine biosynthesis in Bacteroides ovatus

Class: Amine and polyamine biosynthesis. Proteins placed by automatic annotation (unreviewed entries).

Sub-pathway: agmatine from L-arginine
Step 1 of 1: arginine decarboxylase (EC 4.1.1.19). Genes: speA (F3D66_27620, A0A414E9F5)
  L-arginine + H(+) = agmatine + CO2 [RHEA:17641]
